# Secondary bile acid biosynthesis - Shigella sp. PAMC 28760
KEGG pathway shq00121
Organism: Shigella sp. PAMC 28760 (Prokaryotes > Bacteria > Enterobacteria > Shigella)
Projected from a reference pathway through KEGG orthologs, so not all of it need apply to this organism.
Class: Metabolism > Lipid metabolism

[Genes]
  A0259_12120: 7-alpha-hydroxysteroid dehydrogenase [K00076; EC 1.1.1.159]
